A KEGG organism pathway
Organism: Effusibacillus dendaii (Prokaryotes > Bacteria > Bacilli > Effusibacillus)
Projected from a reference pathway through KEGG orthologs, so not all of it need apply to this organism.

Genes:
  pnp (skT53_02990): polyribonucleotide nucleotidyltransferase [K00962; EC 2.7.7.8]
  rnj (skT53_03090): ribonuclease J [K12574; EC 3.1.-.-]
  skT53_07100: RNA-binding protein Hfq [K03666]
  rny (skT53_07300): ribonuclease Y [K18682; EC 3.1.-.-]
  skT53_07330: RNA helicase [K05592; EC 5.6.2.7]
  rnr (skT53_19230): ribonuclease R [K12573; EC 3.1.13.1]
  eno (skT53_19260): enolase [K01689; EC 4.2.1.11]
  groL (skT53_21590): 60 kDa chaperonin [K04077; EC 5.6.1.7]
  cshA (skT53_24860): DEAD-box ATP-dependent RNA helicase CshA [K05592; EC 5.6.2.7]
  rho (skT53_26370): transcription termination factor Rho [K03628]
  pfkA (skT53_30070): ATP-dependent 6-phosphofructokinase [K00850; EC 2.7.1.11]
  dnaK (skT53_35900): chaperone protein DnaK [K04043]

The pathway described above: RNA degradation - Effusibacillus dendaii
KEGG pathway eff03018
Class: Genetic Information Processing > Folding, sorting and degradation

The correct processing, quality control and turnover of cellular RNA molecules are critical to many aspects in the expression of genetic information. In eukaryotes, two major pathways of mRNA decay exist and both pathways are initiated by poly(A) shortening of the mRNA. In the 5' to 3' pathway, this is followed by decapping which then permits the 5' to 3' exonucleolytic degradation of transcripts. In the 3' to 5' pathway, the exosome, a large multisubunit complex, plays a key role. The exosome exists in archaeal cells, too. In bacteria, endoribonuclease E, a key enzyme involved in RNA decay and processing, organizes a protein complex called degradosome. RNase E or R interacts with the phosphate-dependent exoribonuclease polynucleotide phosphorylase, DEAD-box helicases, and additional factors in the RNA-degrading complex.
